Pathway: beta-Lactam resistance - Dictyoglomus turgidum
KEGG pathway dtu01501
Organism: Dictyoglomus turgidum (Prokaryotes > Bacteria > Dictyoglomota > Dictyoglomus)
Genes are placed on KEGG's reference pathway by orthology. The organism may not use every step.
Only part of this genome's gene assignments is listed here.
Class: Human Diseases > Drug resistance: antimicrobial

## Interactions and regulation (reference wiring, genes placed by orthology)
beta-Lactam antibiotics inhibits Dtur_1401 [mrdA] and Dtur_0836 [tolC].
beta-Lactam antibiotics indirectly activates Dtur_0664 [oppA] group (Dtur_0664 [oppA], Dtur_0665 [oppB], Dtur_0666 [oppC], Dtur_0667 [oppD], Dtur_0668 [oppF]).

## Genes
Dtur_1401: penicillin-binding protein 2 [K05515; EC 3.4.16.4]
Dtur_0668: oligopeptide transport system ATP-binding protein [K10823]
Dtur_0836: outer membrane protein [K12340]
Dtur_0664: oligopeptide transport system substrate-binding protein [K15580]
Dtur_0665: oligopeptide transport system permease protein [K15581]
Dtur_0666: oligopeptide transport system permease protein [K15582]
Dtur_0667: oligopeptide transport system ATP-binding protein [K15583]
